Organism: Prevotella veroralis F0319. Proteins placed by automatic annotation (unreviewed entries).

Sub-pathway: L-serine from 3-phospho-D-glycerate
Step 2 of 3: phosphoserine transaminase (EC 2.6.1.52). Genes: serC (HMPREF0973_01827, C9MQC7)
  O-phospho-L-serine + 2-oxoglutarate = 3-phosphooxypyruvate + L-glutamate [RHEA:14329]
  4-(phosphooxy)-L-threonine + 2-oxoglutarate = (R)-3-hydroxy-2-oxo-4-phosphooxybutanoate + L-glutamate [RHEA:16573]
Step 3 of 3: phosphoserine phosphatase (EC 3.1.3.3). Genes: serB (HMPREF0973_01634, C9MPU3)
  O-phospho-D-serine + H2O = D-serine + phosphate [RHEA:24873]
  O-phospho-L-serine + H2O = L-serine + phosphate [RHEA:21208]

Pathway: L-serine biosynthesis (amino-acid biosynthesis) in Prevotella veroralis F0319.
